Oxidoreductases: acting on other nitrogenous compounds as donors (EC 1.7) in the metabolic network rhea_RHOBA of Rhodopirellula baltica (strain DSM 10527 / NCIMB 13988 / SH1)

- preQ1 synthase: 7-aminomethyl-7-carbaguanine + 2 NADP(+) <=> 2 NADPH + 3 H(+) + 7-cyano-7-carbaguanine [generic compartment 1]. Genes: RB2642. EC 1.7.1.13
